RNA processing > messenger ribonucleoparticle (mRNP) export > TREX/THO mRNP trafficking complex > THO subcomplex > component THOC7
Chlamydomonas reinhardtii, MapMan bin assignment (PLAZA 5.0)

Identifier: 16.10.1.1.6
Parent bin: RNA processing > messenger ribonucleoparticle (mRNP) export > TREX/THO mRNP trafficking complex > THO subcomplex

Genes assigned to this bin (1):
- CHLRE_03g182350v5 (uncharacterized protein)
